A KEGG organism pathway
Organism: Epargyreus clarus (Eukaryotes > Animals > Insects > Lepidoptera)
The steps and any description are KEGG's general ones. This genome's genes are matched to them by orthology.
Only part of this genome's gene assignments is listed here.

Reactions:
* Malonyl-[acp] methyl ester => 3-Ketoglutaryl-[acp] methyl ester. Malonyl-[acp] methyl ester + Malonyl-[acyl-carrier protein] <=> 3-Ketoglutaryl-[acp] methyl ester + CO2 + Acyl-carrier protein (R10115, EC 2.3.1.179). Catalysed by 3-oxoacyl-[acyl-carrier-protein] synthase II: 140752952.
* Glutaryl-[acp] methyl ester => 3-Ketopimeloyl-[acp] methyl ester. Glutaryl-[acp] methyl ester + Malonyl-[acyl-carrier protein] <=> 3-Ketopimeloyl-[acp] methyl ester + CO2 + Acyl-carrier protein (R10119, EC 2.3.1.179). Catalysed by 3-oxoacyl-[acyl-carrier-protein] synthase II: 140752952.
* Biotin => Biotinyl-5'-AMP. ATP + Biotin <=> Diphosphate + Biotinyl-5'-AMP (R01074, EC 6.3.4.10, 6.3.4.11, 6.3.4.15, 6.3.4.9). Catalysed by biotin---protein ligase: Hcs (140745409).
* Biotinyl-5'-AMP => Holo-[carboxylase]. Biotinyl-5'-AMP + Apo-[carboxylase] <=> AMP + Holo-[carboxylase] (R05145, EC 6.3.4.10, 6.3.4.11, 6.3.4.15, 6.3.4.9). Catalysed by biotin---protein ligase: Hcs.

The pathway described above: Biotin metabolism - Epargyreus clarus
KEGG pathway eclr00780
Class: Metabolism > Metabolism of cofactors and vitamins

Biotin (vitamin H or vitamin B7) is the essential cofactor of biotin-dependent carboxylases, such as pyruvate carboxylase and acetyl-CoA carboxylase. Mammals cannot synthesize biotin, while in bacteria, fungi, and plants it is synthesized from pimelate thioester through different pathways. In E. coli and many organisms, pimelate thioester is derived from malonyl-ACP. The pathway starts with the methylation to malonyl-ACP methyl ester, followed by the fatty acid chain elongation cycle to form pimeloyl-ACP methyl ester, which is then demethylated to form pimeloyl-ACP. Pimeloyl-ACP is converted to biotin through the final four steps in the biotin bicyclic ring assembly, which are conserved among biotin-producing organisms. In B. subtilis, biotin is derived from pimeloyl-ACP formed by oxidative cleavage of long-chain acyl-ACPs. Some bacteria synthesize biotin from pimeloyl-CoA derived from pimelate. Biotin is covalently attached to biotin-dependent carboxylase by biotin protein ligase, also known as holocarboxylase synthase in mammals, to form an active holocarboxylase. After degradation of the biotinylated carboxylase into biocytin, it is further degraded by biotinidase to release free biotin, which is recycled in holocarboxylase synthesis. Biotin is catabolized by beta-oxidation of the valeric acid side chain or oxidation of sulfur in the heterocyclic ring.
